Organism: Vibrio nereis. Proteins placed by automatic annotation (unreviewed entries).

Member: phenylacetate--CoA ligase (EC 6.2.1.30). Genes: AKJ17_08990 (A0A0M0HNT4)
  2-phenylacetate + ATP + CoA = phenylacetyl-CoA + AMP + diphosphate [RHEA:20956]

Pathway: phenylacetate degradation (aromatic compound metabolism) in Vibrio nereis.
